superpathway of thiamine diphosphate biosynthesis III (eukaryotes)

Organism: Trifolium pratense
Source: RedcloverCyc enzyme list, placed on PMN pathways by enzyme name (computationally predicted pathway/genome database)

Identifier: THISYNARA-PWY
Synonyms: vitamin B1 biosynthesis IV (eukaryotes); thiamine diphosphate biosynthesis (plants)
Pathway class: Thiamine Biosynthesis
Sub-pathways: thiazole biosynthesis III (eukaryotes); thiamine diphosphate biosynthesis IV (eukaryotes); 4-amino-2-methyl-5-diphosphomethylpyrimidine biosynthesis
Evidence in the reference record: computational

Summary (from the reference record of this pathway):
General Background Thiamine diphosphate, also known as vitamin B1, is known to play a fundamental role in energy metabolism. It is an essential cofactor for a variety of enzymes such as transketolase, pyruvate dehydrogenase, pyruvate decarboxylase, and α-ketoglutarate dehydrogenase [PMID 15326535]. Its discovery followed from the original early research on the anti-beriberi factor found in rice bran. Beriberi, a neurological disease, was particularly prevalent in Asia, where the refining of rice resulted in the removal of the thiamine-containing husk. Thiamine is synthesized de novo by microorganisms, plants and some lower eukaryotes (e.g. Plasmodium), but not by higher eukaryotes, which must obtain it through their diet. About This Pathway The thiamine biosynthesis pathway illustrated here has been most extensively studied in the yeast Saccharomyces cerevisiae and the plant Arabidopsis thaliana col. Thiamine phosphate is formed by the coupling of two moieties, the pyrimidine 4-amino-2-methyl-5-(diphosphomethyl)pyrimidine and the thiazole 4-methyl-5-(2-phosphooxyethyl)thiazole, which are produced by two different pathways. In eukaryotes thiamine phosphate is first dephosphorylated intothiamine, which is diphosphorylated to thiamine diphosphate, the activive form of thiamine. The occurrence of thiamine triphosphate in plants has also been demonstrated; however the physiological function of that compound remains to be shown [PMID 12943234]. While many of the enzymes involved in eukaryotic thiamine biosynthesis have been identified, most of the enzymes have not been extensively characterized at a biochemical level. Moreover, several steps in the pathway require further clarification. For example, the source of the sulfur in thiazole has not been identified, and the gene encoding the putative TMP phosphatase has not been discovered. The subcellular compartmentalization of thiamine biosynthesis is also a subject of on-going investigation. The Arabidopsis proteins TH1, ThiC, and TH1 all localize to the chloroplasts [PMID 18048325, 18332905, 17174261, 11575719], but THI1 can also localize to the mitochondria [PMID 11575719]. The downstream TPK1 and TPK2 enzymes are both cytosolic in Arabidopsis [PMID 17611796], suggesting that intermediates in the vitamin B1 biosynthesis pathway may need to be transported out of organelles for thiamine diphosphate synthesis to be completed. In addition, because TPP is used as a cofactor for enzymes present in different organelles, TPP transporters likely exist as well [PMID 17611796].

Reaction steps:
[4-amino-2-methyl-5-diphosphomethylpyrimidine biosynthesis]
1. S-adenosyl-L-methionine + 5-amino-1-(5-phospho-β-D-ribosyl)imidazole => 4-amino-2-methyl-5-(phosphooxymethyl)pyrimidine + 5'-deoxyadenosine + L-methionine + formate + carbon monoxide + 3 H+ (EC 4.1.99.17; PYRIMSYN1-RXN)
   enzyme: phosphomethylpyrimidine synthase, encoded by TP57577_TGAC_V2_GENE13280
2. 4-amino-2-methyl-5-(phosphooxymethyl)pyrimidine + ATP => 4-amino-2-methyl-5-(diphosphooxymethyl)pyrimidine + ADP (EC 2.7.4.7; PYRIMSYN3-RXN)
   enzyme: phosphomethylpyrimidine kinase, encoded by TP57577_TGAC_V2_GENE2082
[thiazole biosynthesis III (eukaryotes)]
3. glycine + a [protein]-L-cysteine + NAD+ => 2-carboxylate-4-methyl-5-beta-(ethyl adenosine 5-diphosphate) thiazole + nicotinamide + a [protein]-2-aminoprop-2-enoate + 3 H2O + 2 H+ (EC 2.4.2.60; RXNQT-4300)
   enzyme: thiazole synthase (eucaryotic), encoded by TP57577_TGAC_V2_GENE17446
4. 2-carboxylate-4-methyl-5-beta-(ethyl adenosine 5-diphosphate) thiazole + H2O => AMP + 4-methyl-5-(2-phosphooxyethyl)thiazole + CO2 + H+ (RXNQT-4301)
   enzyme: 4-methyl-5-(2-phosphonooxyethyl)thiazole synthase, encoded by TP57577_TGAC_V2_GENE17446
[thiamine diphosphate biosynthesis IV (eukaryotes)]
5. 4-methyl-5-(2-phosphooxyethyl)thiazole + 4-amino-2-methyl-5-(diphosphooxymethyl)pyrimidine + H+ => thiamine phosphate + diphosphate (EC 2.5.1.3; THI-P-SYN-RXN)
   enzyme: thiamine phosphate synthase, encoded by TP57577_TGAC_V2_GENE2082, TP57577_TGAC_V2_GENE20977
6. thiamine phosphate + H2O => thiamine + phosphate (EC 3.1.3.100; RXNQT-4191)
   no enzyme is linked to this step in the database
7. thiamine + ATP => H+ + thiamine diphosphate + AMP (EC 2.7.6.2; THIAMIN-PYROPHOSPHOKINASE-RXN)
   enzyme: thiamine pyrophosphokinase, encoded by TP57577_TGAC_V2_GENE31453, TP57577_TGAC_V2_GENE31456, TP57577_TGAC_V2_GENE9643

Genes (7): TP57577_TGAC_V2_GENE13280, TP57577_TGAC_V2_GENE2082, TP57577_TGAC_V2_GENE17446, TP57577_TGAC_V2_GENE20977, TP57577_TGAC_V2_GENE31453, TP57577_TGAC_V2_GENE31456, TP57577_TGAC_V2_GENE9643
